Pathway: Fluorobenzoate degradation - Actinocatenispora thailandica
KEGG pathway atl00364
Organism: Actinocatenispora thailandica (Prokaryotes > Bacteria > Actinomycetota > Actinocatenispora)
Projected from a reference pathway through KEGG orthologs, so not all of it need apply to this organism.
Class: Metabolism > Xenobiotics biodegradation and metabolism

[Reactions]
* 5-Fluoromuconolactone => 2-Maleylacetate. 5-Fluoromuconolactone + H2O <=> 2-Maleylacetate + Hydrofluoric acid (R08120, EC 3.1.1.45). Catalysed by carboxymethylenebutenolidase: Athai_34080, Athai_55150, Athai_00260.
* 4-Fluoromuconolactone => 2-Maleylacetate. 4-Fluoromuconolactone + H2O <=> 2-Maleylacetate + Hydrofluoric acid (R08121, EC 3.1.1.45). Catalysed by carboxymethylenebutenolidase: Athai_34080, Athai_55150, Athai_00260.
